MapMan bin: Cell cycle organisation > mitosis and meiosis > metaphase to anaphase transition > Anaphase-Promoting Complex/Cyclosome (APC/C)-dependent ubiquitination > APC/C E3 ubiquitin protein ligase complex > arc lamp subcomplex > component APC7
Species: Medicago truncatula
Database: MapMan bin assignment (PLAZA 5.0)
Identifier: 13.3.3.1.1.2.3
Parent bin: Cell cycle organisation > mitosis and meiosis > metaphase to anaphase transition > Anaphase-Promoting Complex/Cyclosome (APC/C)-dependent ubiquitination > APC/C E3 ubiquitin protein ligase complex > arc lamp subcomplex

Genes assigned to this bin (1):
- Medtr2g019850
